# Nucleotide excision repair - Leifsonia xyli subsp. xyli CTCB07
KEGG pathway lxx03420
Organism: Leifsonia xyli subsp. xyli CTCB07 (Prokaryotes > Bacteria > Actinomycetota > Leifsonia)
Derived from the reference map by orthology, which does not show that the pathway is active here.
Class: Genetic Information Processing > Replication and repair

[Genes]
mfd (Lxx17280): transcription-repair coupling factor [K03723; EC 5.6.2.4]
uvrA (Lxx11470): UvrA-like protein [K03701]
uvrB (Lxx11450): excinuclease ABC subunit B [K03702]
uvrC (Lxx11480): excinuclease ABC subunit C [K03703]
Lxx09230: ATP-dependent DNA helicase [K03657; EC 5.6.2.4]
Lxx09260: ATP-dependent DNA helicase II [K03657; EC 5.6.2.4]
uvrD (Lxx19740): ATP-dependent DNA helicase II [K03657; EC 5.6.2.4]
polA (Lxx11410): DNA polymerase I [K02335; EC 2.7.7.7]
ligA (Lxx14380): DNA ligase [K01972; EC 6.5.1.2]
xpbC (Lxx17950): DNA repair helicase [K10843; EC 5.6.2.4]
